IMP biosynthesis via salvage pathway in Rosistilla ulvae

Class: Purine metabolism. Proteins placed by automatic annotation (unreviewed entries).

Sub-pathway: IMP from hypoxanthine
Step 1 of 1: hypoxanthine phosphoribosyltransferase (EC 2.4.2.8). Genes: hpt (EC9_20810, A0A517LZ58)
  IMP + diphosphate = hypoxanthine + 5-phospho-alpha-D-ribose 1-diphosphate [RHEA:17973]
  GMP + diphosphate = guanine + 5-phospho-alpha-D-ribose 1-diphosphate [RHEA:25424]
